Organism: Flavobacterium pectinovorum. Proteins placed by automatic annotation (unreviewed entries).

Sub-pathway: glycine from L-serine
Step 1 of 1: glycine hydroxymethyltransferase (EC 2.1.2.1). Genes: glyA (EAH81_00330, A0A502F4X7)
  (6R)-5,10-methylene-5,6,7,8-tetrahydrofolate + glycine + H2O = (6S)-5,6,7,8-tetrahydrofolate + L-serine [RHEA:15481]

Pathway: glycine biosynthesis (amino-acid biosynthesis) in Flavobacterium pectinovorum.
